Cholesterol metabolism in Lactobacillus mali KCTC 3596 DSM 20444
Subsystem of AGORA2 Lactobacillus mali KCTC 3596 DSM 20444, a genome-scale metabolic model of Lactobacillus mali KCTC 3596 DSM 20444, version 2.01. It holds 4 reactions and 3 genes.
Reactions are grouped by the subsystem they have in other AGORA2 strains.

1. Dimethylallyltranstransferase (DMATT), EC 2.5.1.1
   Dimethylallyl diphosphate + Isopentenyl diphosphate -> Geranyl diphosphate + Diphosphate  (cytoplasm)
   Genes: unknown gene and FD00_RS02480 and unknown genes
   Rhea 22411; KEGG R01658; MetaNetX MNXR97512

2. Geranyltranstransferase (GRTT), EC 2.5.1.10
   Geranyl diphosphate + Isopentenyl diphosphate -> Farnesyl diphosphate + Diphosphate  (cytoplasm)
   Genes: FD00_RS02480 and unknown genes
   Rhea 19364; KEGG R02003; MetaNetX MNXR99634

3. Farnesyltranstransferase (FRTT), EC 2.5.1.29
   Farnesyl diphosphate + Isopentenyl diphosphate -> 2-trans,6-trans,10-trans-geranylgeranyl diphosphate(3-) + Diphosphate  (cytoplasm)
   Genes: FD00_RS07470
   MetaNetX MNXR55435

4. Farnesyltranstransferase (Trans, Trans, Cis-Geranylgeranyl Diphosphate-Generating) (FT), EC 2.5.1.-
   Farnesyl diphosphate + Isopentenyl diphosphate -> Diphosphate + trans,trans,cis-Geranylgeranyl diphosphate  (cytoplasm)
   Genes: FD00_RS02405
   MetaNetX MNXR99666

Genes: FD00_RS02480, FD00_RS07470, FD00_RS02405